AT4G33280 targets
Arabidopsis thaliana, PlantRegMap

Family: B3
Product: AP2/B3-like transcriptional factor family protein
Method: promoter scan with the factor's binding motif, no further support

Genes with the motif in their promoter (985):
RALFL5, AT3G12340, AT1G66780, AT2G03140, AT4G12917, GH9B10, ATS3, ABCB29, TDT, AT5G53740, AT5G43211, AT2G16460, AT4G03600, AT2G38950, AT3G29260, AT2G19180, AT4G15610, SEP4, AT5G07020, TBL26, AT1G25460, AT1G21340, PDLP7, AT3G59950, AT1G01130,
AGL31, AT3G43833, AT2G29340, AT1G73940, AT4G33070, AT3G30778, AT4G10270, CHX24, AT1G55430, ABI2, AT1G52770, GLDP1, HSC70-1, LBD37, Pol{lambda}, AT1G17345, emb2386, AT1G36100, STP12, AT5G05180, MIR405b, AT1G22230, MES13, AT3G21950, AT5G40970,
AT4G17270, AT3G07820, TIM17-3, FER4, AT1G12600, TMKL1, AT4G17520, AT3G03060, AT1G52910, scpl10, AT1G54120, KIN11, AT1G24430, AT3G24615, AT1G48195, DFL2, DRB2, AT3G59590, GHR1, AT3G16880, AT4G02820, PIN5, AT2G41380, HDA7, AT1G61180,
AT1G63820, AT5G35170, AT5G45430, AT5G42670, CDG1, AT2G21655, EXO70H4, PDIL1-5, AT2G34800, AT3G29185, AT4G20470, AT1G48700, AT1G01115, SK21, AT3G47570, ATCHX13, AT3G15490, AT1G30814, AT5G43830, AT5G41680, YSL6, AT1G07901, AT5G02050, AT5G44910, AT5G10820,
AT1G49390, AT5G42785, AT3G45700, AAC3, AT3G28925, RABA5a, AT1G26710, XIA, AT1G02630, AT5G62623, CNGC10, AT2G22280, AT2G17830, ABI4, AT3G18790, AT1G68710, AT3G30230, APL2, DCP1, AT5G60750, AT1G71470, AT3G16895, AT4G12760, NDR1, AT5G45428,
AT3G22810, LOV1, AT4G07825, MEE5, PANK2, QC, VAMP724, maMYB, RACK1B_AT, AT3G25960, AT5G19950, AT1G28630, LBD15, AT1G63140, AT5G02060, RPL27, NMNAT, CNX7, RUS6, PDIL5-3, AT2G05914, AT5G40040, AT2G06420, AT5G62650, AT5G50220,
MIR825, AT4G19920, VPS45, AT4G19510, AT5G32590, AT1G52565, HTB1, AT1G51805, MSI3, MAP65-5, HCF109, CRF11, TOR1, AT3G12760, AT1G33910, AT1G18940, AT1G63830, MEE25, AT2G14390, AT3G17450, AT4G32990, AGL15, AT4G00580, AT1G61060, AT2G28220,
CR88, AT2G31130, AT5G49870, AT4G13200, AT3G05425, AT1G76570, KCS17, UGT78D2, AT3G05746, AT4G18590, AT3G23330, AT4G32105, EMB2786, WRKY54, AT3G08943, AtPOT1a, ELP6, SNX2a, UBP12, TGA3, AT1G80865, NTL8, AT1G47389, MYB108, AT3G17530,
AT3G01880, AT5G39530, AT5G61950, AT4G27220, TSO2, AT4G14620, AT1G48800, AT1G65483, AT3G15470, AT1G06149, AT4G11690, FK, AT2G32295, XIC, AT3G59260, AT5G10040, LBD21, AT3G51340, AT2G03350, AT3G18020, AT4G28020, AT4G27640, AT5G11220, ING2, AT1G69840,
CPUORF7, AT4G17430, AT3G29180, AT3G29796, AT4G05553, AT5G48510, CDT1A, AT4G20230, AT3G04250, AT3G05000, RLP9, NAC050, UMAMIT17, IRX9, DDB1B, AT3G58540, STT3B, AT5G24430, AT2G27500, IBR10, AT1G56660, AT3G24760, AT3G21480, AT1G10652, AT2G32070,
CRT1, LpxD1, AT1G21780, AT1G29200, HAT9, AT1G34470, ACA1, PTM, RLP16, AT2G03360, PAO4, RAD51B, AT4G02550, AT5G48310, LOG8, ACAT2, TPX1, AT5G26810, AT1G12810, AT5G59760, ATOZI1, SDG2, AT5G04390, RPA70B, AT3G10290,
HAT14, UK/UPRT1, GL22, SRO2, AT5G12050, AT2G25737, AT1G44125, AT1G69890, AT4G19930, AT1G51110, UBP10, AT3G21000, AT3G17520, AT1G27890, AT3G15290, AT3G30235, HAF01, AT3G15650, CYP90D1, AT1G66850, AT1G67160, LpxC4, MEE44, AT1G02990, AT5G37990,
ECIP1, AT1G51030, NAC066, Phox4, AT4G24830, AT5G12240, AT1G21920, FOLB1, CBL8, AT1G13610, AT2G34040, TCP3, BASL, AT5G16520, KNAT3, AT3G03670, TAR2, AT4G27350, AT5G57535, AT5G26805, AT2G32430, AT2G40995, UMAMIT42, AT5G12350, AT3G17890,
AT5G52420, FANCM, AT2G14160, AT1G06840, HSP1, A7, ETFALPHA, AT3G03940, PGSIP1, AT2G03280, AT5G50460, AHL20, AHP2, AT5G48630, AT5G61865, AT3G49055, AT5G05140, PLMT, AT2G40510, AT5G30490, NPL41, AT2G01780, AT3G57120, ABCC3, AT2G21850,
ZIFL2, AT1G04590, AT3G13437, AT3G17850, AT1G51410, FLN2, ASG1, FH8, AT1G65160, AT3G25290, AT3G19740, LCR15, PHF1, AT3G09040, AT1G30710, CRF9, AT1G19480, TGG2, AT3G61410, AT1G49700, AT4G09784, AT3G04930, XTH4, AT2G43580, SK41,
AT5G18730, FTA, MYB54, AT4G04078, AT1G15630, AT5G64910, AT2G32640, MUM2, AT5G11710, TKPR2, PAI1, MGT4, AT2G28010, GATL7, AT5G46430, AT2G45710, AT4G39170, IGMT1, AT4G28940, AT2G16580, INT2, AT1G66610, AT1G76280, AT1G78740, AT3G08947,
AT5G17110, AACT1, AT1G10340, AT1G68410, ARLA1A, AT2G44420, AL5, AT4G15790, AT3G16560, AT3G28216, AT2G40420, LOB, EIF4A-III, GAMMA-H2AX, LpxC5, DPB2, AT4G23780, AT5G17590, AT3G05430, AT1G51720, AT5G42460, DAR4, LpxC1, AT4G15061, AT5G46710,
AT3G24614, AT2G38630, CRR3, AT4G35263, AT1G27490, CML42, ICS2, AT5G01420, AT5G18700, scpl1, AT1G79190, AT4G03020, AT4G33420, HYH, AT2G27229, AT3G59350, AT4G26710, AT4G20810, AT4G21105, AT2G44995, AT5G14580, AT5G14995, AT3G07700, AT5G01300, ARC5,
AT5G27820, BBX21, AT5G66660, AT4G33930, AT4G05136, AT2G36260, BGAL15, RALFL33, AT1G09935, AGD1, IM, PRORP1, AT3G16851, AT1G05170, AT2G47530, AT4G35610, AT1G12790, ATRBP45C, AT5G10200, AT1G29560, SK1, Cand2, CRK25, AT5G29624, AT1G09470,
AT2G02900, AT1G58070, AT5G03668, MCM8, AT5G60190, PEP, TIM50, AT2G37130, AT1G15430, AT3G29070, CYP94B2, AT1G26330, AT1G33055, AT3G27860, AT2G27430, AT5G55440, AT5G38820, AT1G64840, PSY1, NAP1;1, AT2G45300, TOM3, AT5G10630, SAC3B, AT3G19460,
AT1G66620, MIR405d, EIF4A-2, AT1G70650, AT1G21960, AT1G22950, AT3G09960, EXPA13, AT2G44850, AT1G71410, AT5G27810, AT5G18710, AT3G45525, AT3G49300, AT2G42975, AT4G27270, AT1G30282, ABCC2, AT5G54300, AT1G22670, NAC097, PIRL3, PAL2, CYP704A1, AT5G55140,
NAC094, AT5G45720, AT1G44050, AT5G16700, AT1G19490, AT2G15000, AT4G18580, TTL4, BRCC36A, AT2G02890, GH3.1, TAF2, AT2G23230, CPK21, AT5G41720, TK1a, AT1G62421, AT5G40316, AT3G46206, AT5G47180, CHX20, NPQ6, AT5G12190, AT1G67750, MES11,
AT4G24530, AT3G28330, BGAL7, DIR6, FED A, AT2G41820, AT4G19550, AT1G64620, GDU3, AT3G27968, AT2G05120, AT1G13840, AT4G26483, AT4G14900, AT1G06000, AT1G56385, APG7, AT1G50740, MYB117, AT4G06688, ATAF1, NUDT6, AT5G05550, AT3G20650, AT1G80500,
AT1G61750, AT5G07710, AT3G15358, FAP2, CYP702A3, NPR3, AT4G28030, PMI2, AT5G19290, AT5G39900, AT1G26799, AT5G40960, AT1G36510, AT2G23960, RECQSIM, AT5G17780, PFL, AT4G26600, AT4G27100, AT1G06010, AT4G13572, AT1G78420, NEK2, AT3G60176, AT5G63520,
AT1G34350, AT1G23149, VSR4, UXS5, AT2G28430, CPR1, AT5G57010, ABCA5, AT5G40700, IDD16, AT2G30020, AT4G08485, PMR5, AT2G37290, AT4G35130, AT3G22770, SUA, VSR5, AT3G47550, MBD11, ASA1, AT3G29750, SAP130b, MET1, AT1G76550,
AT2G42960, MKK5, AT2G31040, MEI1, atpB, AT4G12750, AT3G55430, CCB3, AT4G17760, AT1G26900, AT2G46620, AT1G01350, OHP, NAC085, FTSH8, AT3G29570, AT5G09490, AT4G25780, TUA3, AT4G08330, RSZ21, AT4G11160, AT4G14020, AT5G56990, AT5G25330,
AT5G49690, AT1G63470, AT5G64980, AT2G15440, AT2G25560, AT5G24320, NAP57, sks3, AT4G23120, UCC1, AT2G01630, AT4G18100, AT3G46500, AT1G25422, AT1G67530, HSP81-3, MIR822, ATX2, AT1G58400, AT5G45850, AT3G23540, AK3, AT2G05810, AT2G18917, GCS1,
AT3G18240, HSF1, AT2G43795, AT3G32100, ATMG00280, LOG3, AT2G35215, NOI, PAB1, AT1G29210, FTRA1, AT3G05165, RLP1, UMAMIT41, NIP2;1, AT3G19650, AT3G28940, AT3G17155, AT5G19960, AT3G56680, PSKR2, AT4G27090, AT3G53070, GATB, NMD3,
HY2, GRP14, LAC1, AT3G01325, AT3G05500, AT5G56075, AT3G28440, AT5G21222, ATMIN7, AT5G46190, AT1G71460, AT3G32130, AT3G49270, CYP705A21, AT3G24460, AT4G24630, AT5G49525, AT4G22180, AT2G01580, UVH3, AT4G02650, AT5G63380, HGO, AT5G21940, AT1G74400,
AT1G47578, PGPS2, TLP2, UMAMIT45, UNE2, RIK, AT1G03540, ROS3, RSR4, AT1G17360, AP2, AT3G20655, J3, AT1G19290, AT3G21100, AT2G03430, AT3G30370, AT2G22060, AT1G62020, TRM14, AT2G16050, ERF38, AIG2L, AT3G24700, AT3G49490,
AT1G12960, AT5G47050, AT1G58590, AT4G20080, AT2G23390, UGT78D1, AT2G43500, AT3G44780, AT1G13830, CDC20.4, AT2G45820, AT4G14120, AT5G35631, AT1G52905, AT5G10830, AT4G16745, RPA70D, AT1G12938, AT3G01490, AT5G39590, AT2G28440, DIS1, AT2G03330, PDIL1-3, CVP2,
AT3G51010, ATS, CEV1, BGLU12, CCS52A2, SAMC1, AT1G69610, AT5G61510, AT2G18193, AT2G40070, GORK, AT3G43850, LRX2, AT3G48570, LCR55, PLL5, AL4, AT5G38930, AT3G18930, AT5G52660, ASHH4, AT2G07732, AT3G55230, EMB1444, AGT3,
CKI1, CYP705A15, RLP6, AT1G08800, AT5G42635, AT1G15490, AT1G65490, AT5G13260, AT4G07990, TRN1, AT1G24148, AT4G14622, AT1G47480, AT2G24650, HOG1, AT3G53668, AT3G57020, AT3G03180, CSLA07, CW7, AT1G79910, CYCT1;1, AT3G22275, AT3G16900, PTAC12,
PCS1, ERF71, AT3G45500, PRP1, PKL, AT2G44380, AT2G45290, CRK15, AT5G57565, DCP2, AT1G56720, AT4G32208, LURE1.3, AT3G19630, AT2G42930, AT5G42200, U3D, AT1G65150, AT1G74390, CXIP1, AT4G16215, P1R3, AT5G47710, AT3G09140, AT5G28160,
AT1G36050, AT2G42310, EDA5, AT1G16670, AT5G44320, AT4G33940, SHA1, AT2G30720, IPT4, ATPMEPCRB, AT5G18720, PLC8, AT3G62907, AT4G26340, AT4G03610, ENT6, AT5G12110, AT5G65520, AT1G78865, AT3G57740, CAT3, AT2G16750, ATPUP13, AT4G00960, AT4G33080,
CYCH;1, GolS1, AT5G20670, CYCT1;2, TLP-3, EMB2773, AT1G72880, AT5G64450, AT5G41675, AT4G17140, AT5G26262, CYP5, AT3G20800, MYB121, AT1G67120, AT3G01085, AT4G36460, AT1G67170, BLH8, AT2G29820, AT5G18900, AT3G47543, AT4G28430, NADP-ME2, AT2G41233,
AT3G53940, SDR4, AT1G11110, AT3G22260, CYP71B8, AT5G41670, AT4G21745, DD18, AT5G44950, AT3G18235, AT1G67635, AT3G60070, AT5G27230, AT3G47050, AT1G49110, IAA16, AT1G18160, AT1G67480, AT5G40945, AT5G01480, AT1G53285, AT5G37940, PAT1, AT4G33865, AT1G02700,
AT2G23690, AT4G20460, AT2G13363, AT3G06210, AT3G43880, IMPA-4, ERD10, COP9, AT5G63500, PEX3, AT3G21215, AT1G29180, MIRO3, HHP1, WAG2, AT5G37130, AT5G38020, AAE2, BCA3, AT3G27473, AT5G41605, AT3G59455, AT1G09980, AT3G47590, AT4G19570,
AT5G61170, AT1G29570, AT4G13965, TFL2, AT1G23150, NDL2, P4H2, AT5G01160, AT2G12935, ADPG1, AT5G49530, AT5G14610, AT3G22700, AT4G34960, AT1G22660, CAC2, KAT1, UBP8, AT3G53670, AT1G68680, CYP71B9, AT5G18740, AT3G09670, AT1G44120, AT5G35995,
AT1G14670, AT2G24560, AT5G36230, AT3G09050, AT2G18480, AT3G45810, AT1G50950, AT1G61960, U2.3, NAF1
